Polypeptide chain elongation in Cephalotus follicularis

Class: Protein biosynthesis. Proteins placed by automatic annotation (unreviewed entries).

Other members. Genes: CFOL_v3_05181 (A0A1Q3B1A4), CFOL_v3_10793 (A0A1Q3BGZ6), CFOL_v3_19090 (A0A1Q3C695)
